Organism: Weissella minor. Proteins placed by automatic annotation (unreviewed entries).

Other members. Genes: IV67_GL000806 (A0A0R2JK15)

Pathway: L-methionine biosynthesis via salvage pathway (amino-acid biosynthesis) in Weissella minor.
